L-cysteine biosynthesis in Micromonospora eburnea

Class: Amino-acid biosynthesis. Proteins placed by automatic annotation (unreviewed entries).

Sub-pathway: L-cysteine from L-homocysteine and L-serine
Step 1 of 2: cystathionine beta-synthase (EC 4.2.1.22). Genes: GA0070604_0834 (A0A1C6TU23)
  L-homocysteine + L-serine = L,L-cystathionine + H2O [RHEA:10112]
